Organism: Aspergillus uvarum CBS 121591. Proteins placed by automatic annotation (unreviewed entries).

Member: deoxyhypusine monooxygenase (EC 1.14.99.29). Genes: LIA1 (BO82DRAFT_355179, A0A319CYI9)
  [eIF5A protein]-deoxyhypusine + AH2 + O2 = [eIF5A protein]-hypusine + A + H2O [RHEA:14101]

Pathway: eIF5A hypusination (protein modification) in Aspergillus uvarum CBS 121591.
